Pathway: Histidine metabolism - Prevotella heparinolytica
KEGG pathway bhf00340
Organism: Prevotella heparinolytica (Prokaryotes > Bacteria > Bacteroidota > Bacteroides)
Projected from a reference pathway through KEGG orthologs, so not all of it need apply to this organism.
Class: Metabolism > Amino acid metabolism

Histidine biosynthesis, PRPP => histidine (module M00026, complete in this genome):
1) 5-Phospho-alpha-D-ribose 1-diphosphate <=> 1-(5-Phospho-D-ribosyl)-ATP. 1-(5-Phospho-D-ribosyl)-ATP + Diphosphate <=> ATP + 5-Phospho-alpha-D-ribose 1-diphosphate (R01071, EC 2.4.2.17). Catalysed by ATP phosphoribosyltransferase: C3V43_05170.
2) 1-(5-Phospho-D-ribosyl)-ATP => Phosphoribosyl-AMP. 1-(5-Phospho-D-ribosyl)-ATP + H2O <=> Phosphoribosyl-AMP + Diphosphate (R04035, EC 3.6.1.31). Catalysed by phosphoribosyl-AMP cyclohydrolase / phosphoribosyl-ATP pyrophosphohydrolase: C3V43_12820.
3) Phosphoribosyl-AMP => 5-(5-Phospho-D-ribosylaminoformimino)-1-(5-phosphoribosyl)-imidazole-4-carboxamide. Phosphoribosyl-AMP + H2O <=> 5-(5-Phospho-D-ribosylaminoformimino)-1-(5-phosphoribosyl)-imidazole-4-carboxamide (R04037, EC 3.5.4.19). Catalysed by phosphoribosyl-AMP cyclohydrolase / phosphoribosyl-ATP pyrophosphohydrolase: C3V43_12820.
4) 5-(5-Phospho-D-ribosylaminoformimino)-1-(5-phosphoribosyl)-imidazole-4-carboxamide <=> N-(5'-Phospho-D-1'-ribulosylformimino)-5-amino-1-(5''-phospho-D-ribosyl)-4-imidazolecarboxamide (R04640, EC 5.3.1.16). Catalysed by phosphoribosylformimino-5-aminoimidazole carboxamide ribotide isomerase: hisA (C3V43_12810).
5) N-(5'-Phospho-D-1'-ribulosylformimino)-5-amino-1-(5''-phospho-D-ribosyl)-4-imidazolecarboxamide => D-erythro-1-(Imidazol-4-yl)glycerol 3-phosphate. N-(5'-Phospho-D-1'-ribulosylformimino)-5-amino-1-(5''-phospho-D-ribosyl)-4-imidazolecarboxamide + L-Glutamine <=> D-erythro-1-(Imidazol-4-yl)glycerol 3-phosphate + 1-(5'-Phosphoribosyl)-5-amino-4-imidazolecarboxamide + L-Glutamate (R04558, EC 4.3.2.10). Catalysed by imidazole glycerol-phosphate synthase subunit HisF: C3V43_12815; imidazole glycerol-phosphate synthase subunit HisH: hisH (C3V43_12805).
6) D-erythro-1-(Imidazol-4-yl)glycerol 3-phosphate => 3-(Imidazol-4-yl)-2-oxopropyl phosphate. D-erythro-1-(Imidazol-4-yl)glycerol 3-phosphate <=> 3-(Imidazol-4-yl)-2-oxopropyl phosphate + H2O (R03457, EC 4.2.1.19). Catalysed by imidazoleglycerol-phosphate dehydratase / histidinol-phosphatase: C3V43_05155.
7) 3-(Imidazol-4-yl)-2-oxopropyl phosphate <=> L-Histidinol phosphate. L-Histidinol phosphate + 2-Oxoglutarate <=> 3-(Imidazol-4-yl)-2-oxopropyl phosphate + L-Glutamate (R03243, EC 2.6.1.9). Catalysed by histidinol-phosphate aminotransferase: hisC (C3V43_05160).
8) L-Histidinol phosphate => L-Histidinol. L-Histidinol phosphate + H2O <=> L-Histidinol + Orthophosphate (R03013, EC 3.1.3.15). Catalysed by imidazoleglycerol-phosphate dehydratase / histidinol-phosphatase: C3V43_05155; histidinol-phosphatase (PHP family): C3V43_02255.
9) L-Histidinol => L-Histidinal. L-Histidinol + NAD+ <=> L-Histidinal + NADH + H+ (R03012, EC 1.1.1.23). Catalysed by histidinol dehydrogenase: hisD (C3V43_05165).
10) L-Histidinal => L-Histidine. L-Histidinal + H2O + NAD+ <=> L-Histidine + NADH + H+ (R01163, EC 1.1.1.23). Catalysed by histidinol dehydrogenase: hisD.

Histidine degradation, histidine => N-formiminoglutamate => glutamate (module M00045, complete in this genome):
1) L-Histidine => Urocanate. L-Histidine <=> Urocanate + Ammonia (R01168, EC 4.3.1.3). Catalysed by histidine ammonia-lyase: hutH (C3V43_06975).
2) Urocanate => 4-Imidazolone-5-propanoate. 4-Imidazolone-5-propanoate <=> Urocanate + H2O (R02914, EC 4.2.1.49). Catalysed by urocanate hydratase: C3V43_06995.
3) 4-Imidazolone-5-propanoate => N-Formimino-L-glutamate. 4-Imidazolone-5-propanoate + H2O <=> N-Formimino-L-glutamate (R02288, EC 3.5.2.7). Catalysed by imidazolonepropionase: C3V43_06985.
4) N-Formimino-L-glutamate => N-Formyl-L-glutamate. Reaction R02286. No gene is listed for this step.
5) N-Formyl-L-glutamate => L-Glutamate. Reaction R00525. No gene is listed for this step.
- Alternative to steps 4-5: N-Formimino-L-glutamate <=> L-Glutamate. 5-Formiminotetrahydrofolate + L-Glutamate <=> Tetrahydrofolate + N-Formimino-L-glutamate (R02287, EC 2.1.2.5). Catalysed by glutamate formiminotransferase / 5-formyltetrahydrofolate cyclo-ligase: ftcD (C3V43_06990).

Modules complete in this genome:
- Histidine biosynthesis, PRPP => histidine (M00026)
- Histidine degradation, histidine => N-formiminoglutamate => glutamate (M00045)
